Glycogen metabolism in Jaculus jaculus

Class: Glycan biosynthesis. Proteins placed by automatic annotation (unreviewed entries).

Other members. Genes: ENSJJAG00000000145.1 (A0A8C5JWK3), Phka1 (A0A8C5KTB5), ENSJJAG00000018816.1 (A0A8C5L5G1)
